Cysteine biosynthesis in Porphyrobacter LM 6

Genome GCF_001720465.1 (Alphaproteobacteria); 6 of 8 orthologous groups present.

- CysN, Sulfate adenylyltransferase large subunit (COG2895; EC 2.7.7.4): BG023_RS01250 (WP_069308836.1, 649 aa)
- CysC, Adenylylsulfate kinase (COG0529; EC 2.7.1.25): BG023_RS01250 (WP_069308836.1, 649 aa)
- CysH, Phosphoadenylyl sulfate (PAPS) reductase (COG0175; EC 1.8.4.8): BG023_RS01245 (WP_069308835.1, 300 aa), BG023_RS06435 (WP_069311178.1, 258 aa)
- CysI, Sulfite reductase beta subunit (hemoprotein) (COG0155; EC 1.8.1.2): BG023_RS06445 (WP_069309725.1, 543 aa)
- CysE, Serine acetyltransferase (COG1045; EC 2.3.1.30): BG023_RS11965 (WP_069310659.1, 243 aa)
- CysK, Cysteine synthase (COG0031; EC 2.5.1.47): BG023_RS06290 (WP_069309699.1, 342 aa), BG023_RS09380 (WP_069310207.1, 306 aa)
Not found in this genome: MET3 (COG2046), CysJ (COG0369)
